Organism: Flavisphingopyxis soli. Proteins placed by automatic annotation (unreviewed entries).

Member: UDP-glucose 4-epimerase (EC 5.1.3.2). Genes: galE (FSZ31_05810, A0A5C6UPV6)
  UDP-alpha-D-glucose = UDP-alpha-D-galactose [RHEA:22168]

Pathway: galactose metabolism (carbohydrate metabolism) in Flavisphingopyxis soli.
